Glycerol degradation via glycerol kinase pathway in Bipolaricaulis sanaerobius (SeqCode)

Class: Polyol metabolism. Proteins placed by automatic annotation (unreviewed entries).

Sub-pathway: sn-glycerol 3-phosphate from glycerol
Step 1 of 1: glycerol kinase (EC 2.7.1.30). Genes: glpK (BARAN1_1318, A0A2X3L3E8)
  glycerol + ATP = sn-glycerol 3-phosphate + ADP + H(+) [RHEA:21644]
